# Ubiquinone and other terpenoid-quinone biosynthesis - Corynebacterium renale
KEGG pathway crl00130
Organism: Corynebacterium renale (Prokaryotes > Bacteria > Actinomycetota > Corynebacterium)
Genes are placed on KEGG's reference pathway by orthology. The organism may not use every step.
Class: Metabolism > Metabolism of cofactors and vitamins

Ubiquinone (UQ), also called coenzyme Q, and plastoquinone (PQ) are electron carriers in oxidative phosphorylation and photosynthesis, respectively. The quinoid nucleus of ubiquinone is derived from the shikimate pathway; 4-hydroxybenzoate is directly formed from chorismate in bacteria, while it can be formed from either chorismate or tyrosine in yeast. The following biosynthesis of terpenoid moiety involves reactions of prenylation, decarboxylation, and three hydroxylations alternating with three methylations. The order of these reactions are somewhat different between bacteria and yeast. Phylloquinone (vitamin K1), menaquinone (vitamin K2), and tocopherol (vitamin E) are fat-soluble vitamins. Phylloquinone is a compound present in all photosynthetic plants serving as a cofactor for photosystem I-mediated electron transport. Menaquinone is an obligatory component of the electron-transfer pathway in bacteria.

## Menaquinone biosynthesis, chorismate (+ polyprenyl-PP) => menaquinol (module M00116, partly present)
Step 1: Chorismate <=> Isochorismate (R01717, EC 5.4.4.2). Catalysed by isochorismate synthase: dhbC (NCTC7448_01765).
Step 2: Isochorismate => 2-Succinyl-5-enolpyruvyl-6-hydroxy-3-cyclohexene-1-carboxylate. Isochorismate + 2-Oxoglutarate <=> 2-Succinyl-5-enolpyruvyl-6-hydroxy-3-cyclohexene-1-carboxylate + CO2 (R08165, EC 2.2.1.9). Catalysed by 2-succinyl-5-enolpyruvyl-6-hydroxy-3-cyclohexene-1-carboxylate synthase: menD (NCTC7448_01185).
Step 3: 2-Succinyl-5-enolpyruvyl-6-hydroxy-3-cyclohexene-1-carboxylate => (1R,6R)-6-Hydroxy-2-succinylcyclohexa-2,4-diene-1-carboxylate. Reaction R08166. No gene is listed for this step.
Step 4: (1R,6R)-6-Hydroxy-2-succinylcyclohexa-2,4-diene-1-carboxylate => 2-Succinylbenzoate. 2-Succinylbenzoate + H2O <=> (1R,6R)-6-Hydroxy-2-succinylcyclohexa-2,4-diene-1-carboxylate (R04031, EC 4.2.1.113). Catalysed by o-succinylbenzoate synthase: ykfB (NCTC7448_01183).
Step 5: 2-Succinylbenzoate => 2-Succinylbenzoyl-CoA. ATP + 2-Succinylbenzoate + CoA <=> AMP + Diphosphate + 2-Succinylbenzoyl-CoA (R04030, EC 6.2.1.26). Catalysed by o-succinylbenzoate---CoA ligase: menE (NCTC7448_01178).
Step 6: 2-Succinylbenzoyl-CoA <=> 1,4-Dihydroxy-2-naphthoyl-CoA. 2-Succinylbenzoyl-CoA <=> 1,4-Dihydroxy-2-naphthoyl-CoA + H2O (R07263, EC 4.1.3.36). Catalysed by naphthoate synthase: menB (NCTC7448_01181).
Step 7: 1,4-Dihydroxy-2-naphthoyl-CoA => 1,4-Dihydroxy-2-naphthoate. Reaction R07262. No gene is listed for this step.
Step 8: 1,4-Dihydroxy-2-naphthoate + all-trans-Polyprenyl diphosphate => Demethylmenaquinol. all-trans-Polyprenyl diphosphate + 1,4-Dihydroxy-2-naphthoate <=> Demethylmenaquinol + Diphosphate + CO2 (R10757, EC 2.5.1.74). Catalysed by 1,4-dihydroxy-2-naphthoate polyprenyltransferase: menA (NCTC7448_01176).
Step 9: Demethylmenaquinol => Menaquinol. Demethylmenaquinol + S-Adenosyl-L-methionine <=> Menaquinol + S-Adenosyl-L-homocysteine (R09736, EC 2.1.1.163). Catalysed by demethylmenaquinone methyltransferase / 2-methoxy-6-polyprenyl-1,4-benzoquinol methylase: ubiE (NCTC7448_01188).

## Further reactions
- 2-Methoxy-6-all-trans-polyprenyl-1,4-benzoquinol => 5-Methoxy-2-methyl-3-(all-trans-polyprenyl)benzene-1,4-diol. S-Adenosyl-L-methionine + 2-Methoxy-6-all-trans-polyprenyl-1,4-benzoquinol <=> S-Adenosyl-L-homocysteine + 5-Methoxy-2-methyl-3-(all-trans-polyprenyl)benzene-1,4-diol (R09737, EC 2.1.1.201). Catalysed by demethylmenaquinone methyltransferase / 2-methoxy-6-polyprenyl-1,4-benzoquinol methylase: ubiE.
- Phylloquinone => Phylloquinol. Phylloquinone + NADH + H+ <=> Phylloquinol + NAD+ (R03816, EC 1.6.5.2). Catalysed by NAD(P)H dehydrogenase (quinone): qorB (NCTC7448_01787).
- Menaquinone => Menaquinol. Menaquinone + H+ + NADH <=> Menaquinol + NAD+ (R02964, EC 1.6.5.2). Catalysed by NAD(P)H dehydrogenase (quinone): qorB.
- 2-Polyprenyl-6-methoxy-1,4-benzoquinone + S-Adenosyl-L-methionine <=> 2-Polyprenyl-3-methyl-6-methoxy-1,4-benzoquinone + S-Adenosyl-L-homocysteine (R08774). Catalysed by demethylmenaquinone methyltransferase / 2-methoxy-6-polyprenyl-1,4-benzoquinol methylase: ubiE.

## Compounds on the reference map, across all species
L-Tyrosine; 4-Hydroxybenzoate; p-Coumaroyl-CoA; Chorismate; Geranyl diphosphate; Geranylgeranyl diphosphate; Ubiquinol; trans-Cinnamate; Homogentisate; 4-Coumarate; Menaquinone; Isochorismate; 3-(4-Hydroxyphenyl)pyruvate; Phylloquinone; alpha-Tocopherol; gamma-Tocopherol; 2-Succinylbenzoate; 4-Hydroxybenzoyl-CoA; 2-Succinylbenzoyl-CoA; Phylloquinol; 1,4-Dihydroxy-2-naphthoate; (R)-3-(4-Hydroxyphenyl)lactate; 4-(beta-D-Glucosyloxy)benzoate; all-trans-Nonaprenyl diphosphate; Phytyl diphosphate; 2-Polyprenylphenol; (1R,6R)-6-Hydroxy-2-succinylcyclohexa-2,4-diene-1-carboxylate; Menaquinol; all-trans-Polyprenyl diphosphate; 4-Hydroxy-3-polyprenylbenzoate; Vitamin K1 epoxide; Spirodilactone; Geranylhydroquinone; 2-Phytyl-1,4-naphthoquinone; delta-Tocopherol; beta-Tocopherol; alpha-Tocotrienol; beta-Tocotrienol; gamma-Tocotrienol; delta-Tocotrienol; 1,4-Dihydroxy-2-naphthoyl-CoA; 2-Methyl-6-phytylquinol; 2,3-Dimethyl-5-phytylquinol; 2-Succinyl-5-enolpyruvyl-6-hydroxy-3-cyclohexene-1-carboxylate; Plastoquinol-9; Futalosine; Dehypoxanthine futalosine; Cyclic dehypoxanthine futalosine; 1,4-Dihydroxy-6-naphthoate; Shikonin; 2-Polyprenyl-6-hydroxyphenol; 2-Polyprenyl-6-methoxyphenol; 3,4-Dihydroxy-5-polyprenylbenzoate; 3-Methoxy-4-hydroxy-5-polyprenylbenzoate; 2-Methyl-6-solanyl-1,4-benzoquinol; Geranyl-hydroxybenzoate; 3''-Hydroxy-geranylhydroquinone; Deoxyshikonin; Dihydroechinofuran; Dihydroshikonofuran; Demethylmenaquinol; 2-Methoxy-6-all-trans-polyprenyl-1,4-benzoquinol; 5-Methoxy-2-methyl-3-(all-trans-polyprenyl)benzene-1,4-diol; 2,3-Epoxymenaquinone; 6-Geranylgeranyl-2-methylbenzene-1,4-diol; 6-Geranylgeranyl-2,3-dimethylbenzene-1,4-diol; 3-[(1-Carboxyvinyl)oxy]benzoate; 6-Amino-6-deoxyfutalosine; Demethylphylloquinol; 3-Demethylubiquinol; 2-Carboxy-1,4-naphthoquinone

## Related pathways
- Oxidative phosphorylation; Phenylalanine, tyrosine and tryptophan biosynthesis; Terpenoid backbone biosynthesis
